Organism: Setaria viridis
Source: MapMan bin assignment (PLAZA 5.0)

Assembly factor (1):
LOC117841416

Cleavage factor (1):
LOC117848231

Processing endonuclease (1):
LOC117841503

MapMan bin: Protein biosynthesis > ribosome biogenesis > rRNA biosynthesis > ITS1 rRNA removal
Identifier: 17.1.1.8
Parent bin: Protein biosynthesis > ribosome biogenesis > rRNA biosynthesis
Child terms with annotated genes: Protein biosynthesis > ribosome biogenesis > rRNA biosynthesis > ITS1 rRNA removal > assembly factor (BRX1) (1); Protein biosynthesis > ribosome biogenesis > rRNA biosynthesis > ITS1 rRNA removal > pre-rRNA cleavage factor (SLX9) (1); Protein biosynthesis > ribosome biogenesis > rRNA biosynthesis > ITS1 rRNA removal > pre-rRNA processing endonuclease (NOB1) (1)
